One subsystem of EMBL GEMs Alcanivorax pacificus W11 5, a genome-scale metabolic model of Alcanivorax pacificus W11 5: 77 reactions and 41 genes.
The model file names no subsystems; reactions are grouped by the subsystem or pathway that their identifiers have in BiGG, VMH, KEGG or MetaCyc, so a group may be only a fragment of its pathway.

- AMP + ATP <=> 2 ADP in the cytosol. Adenylate kinase (EC 2.7.4.3), encoded by WP_008736674.1.
- ATP => CAMP + Diphosphate in the cytosol. Adenylate cyclase (EC 4.6.1.1), encoded by WP_008739287.1 or WP_008740042.1.
- CAMP + H2O => AMP + H+ in the cytosol. 3',5'-cyclic-nucleotide phosphodiesterase (EC 3.1.4.53), encoded by WP_008739329.1.
- 2 ATP + H+ => P1,P4-Bis(5'-adenosyl) tetraphosphate + Diphosphate in the cytosol. Ap4A synthetase (EC 2.7.7), encoded by WP_008738741.1.
- P1,P4-Bis(5'-adenosyl) tetraphosphate + H2O => 2 ADP + 2 H+ in the cytosol. Ap4A hydrolase (EC 3.6.1.41), encoded by WP_008733675.1.
- ATP + H+ + H2O => ITP + Ammonium in the cytosol. ATP amine hydrolysis (spontaneous) (EC 3.5.4.18), spontaneous (no gene).
- AMP + ITP <=> ADP + IDP in the cytosol. Adentylate kinase (ITP), no gene assigned.
- H2O + ITP => H+ + IDP + Phosphate in the cytosol. Nucleoside-triphosphatase (ITP) (EC 3.6.1.5), encoded by WP_008733383.1.
- H2O + ITP => H+ + IMP + Diphosphate in the cytosol. Nucleoside triphosphate pyrophosphorylase (itp) (EC 3.6.1.8), encoded by WP_008734683.1.
- H2O + IMP => Inosine + Phosphate in the cytosol. 5'-nucleotidase (IMP) (EC 3.1.3.5), encoded by WP_008739238.1.
- ATP + Inosine => ADP + H+ + IMP in the cytosol. Insosine kinase (EC 2.7.1.73), no gene assigned.
- Cytosine + H+ + H2O => Ammonium + Uracil in the cytosol. Cytosine deaminase (EC 3.5.4.1), encoded by WP_008738031.1.
- 5-Phospho-alpha-D-ribose 1-diphosphate + Uracil => Diphosphate + UMP in the cytosol. Uracil phosphoribosyltransferase (EC 2.4.2.9), encoded by WP_008734634.1.
- H2O + UMP => Phosphate + Uridine in the cytosol. 5'-nucleotidase (UMP) (EC 3.1.3.5), encoded by WP_008735757.1 or WP_008736162.1 or WP_008739238.1.
- ATP + Uridine => ADP + H+ + UMP in the cytosol. Uridine kinase  ATPUridine (EC 2.7.1.48), no gene assigned.
- ATP + UMP <=> ADP + UDP in the cytosol. UMP kinase (EC 2.7.4.4), encoded by WP_008735072.1 or WP_035204464.1.
- ATP + CMP <=> ADP + CDP in the cytosol. Cytidylate kinase (CMP) (EC 2.7.4.25), encoded by WP_008735072.1.
- ATP + CDP <=> ADP + CTP in the cytosol. Nucleoside-diphosphate kinase (ATP:CDP) (EC 2.7.4.6), encoded by WP_008738164.1.
- CTP + H2O => CDP + H+ + Phosphate in the cytosol. Nucleoside-triphosphatase (CTP) (EC 3.6.1.5), encoded by WP_008733383.1.
- CDP + Reduced thioredoxin => DCDP + H2O + Oxidized thioredoxin in the cytosol. Ribonucleoside-diphosphate reductase (CDP) (EC 1.17.4.1), encoded by WP_008736578.1 or (WP_008737921.1 and WP_035204996.1).
- ATP + DCMP <=> ADP + DCDP in the cytosol. Cytidylate kinase (dCMP) (EC 2.7.4.25), encoded by WP_008735072.1.
- ATP + DCDP <=> ADP + DCTP in the cytosol. Nucleoside-diphosphate kinase (ATP:dCDP) (EC 2.7.4.6), encoded by WP_008738164.1.
- DCTP + H+ + H2O => DUTP + Ammonium in the cytosol. DCTP deaminase (EC 3.5.4.13), encoded by WP_008736969.1.
- DUTP + H2O => DUMP + H+ + Diphosphate in the cytosol. DUTP diphosphatase (EC 3.6.1.23), encoded by WP_008739052.1.
- DUMP + H2O => Deoxyuridine + Phosphate in the cytosol. 5'-nucleotidase (dUMP) (EC 3.1.3.89), encoded by WP_008735757.1 or WP_008736162.1.
- ATP + Deoxyuridine => ADP + DUMP + H+ in the cytosol. Deoxyuridine kinase (ATP:Deoxyuridine) (EC 2.7.1.21), no gene assigned.
- DUMP + 5,10-Methylenetetrahydrofolate => 7,8-Dihydrofolate + DTMP in the cytosol. Thymidylate synthase (EC 2.1.1.45), encoded by WP_008736145.1 or WP_008738584.1.
- ATP + DTMP <=> ADP + DTDP in the cytosol. DTMP kinase (EC 2.7.4.9), encoded by WP_008736019.1.
- ATP + DTDP <=> ADP + DTTP in the cytosol. Nucleoside-diphosphate kinase (ATP:dTDP) (EC 2.7.4.6), encoded by WP_008738164.1.
- DTTP + H2O => DTMP + H+ + Diphosphate in the cytosol. Nucleoside triphosphate pyrophosphorylase (dttp) (EC 3.6.1.19), encoded by WP_008738814.1.
- DTMP + H2O => Phosphate + Thymidine in the cytosol. 5'-nucleotidase (dTMP) (EC 3.1.3.89), encoded by WP_008735757.1 or WP_008736162.1 or WP_008739238.1.
- ATP + Thymidine => ADP + DTMP + H+ in the cytosol. Thymidine kinase (ATP:thymidine) (EC 2.7.1.21), no gene assigned.
- ATP + DUDP <=> ADP + DUTP in the cytosol. Nucleoside-diphosphate kinase (ATP:dUDP) (EC 2.7.4.6), encoded by WP_008738164.1.
- DCTP + H2O => DCMP + H+ + Diphosphate in the cytosol. Nucleoside triphosphate pyrophosphorylase (dctp) (EC 3.6.1.65), encoded by WP_008738814.1.
- DCMP + H2O => Deoxycytidine + Phosphate in the cytosol. 5'-nucleotidase (dCMP) (EC 3.1.3.89), encoded by WP_008735757.1 or WP_008739238.1.
- CTP + H2O => CMP + H+ + Diphosphate in the cytosol. Nucleoside triphosphate pyrophosphorylase (ctp) (EC 3.6.1.8), encoded by WP_008738814.1.
- 2 GTP => 2 Diphosphate + Cyclic diguanosine monophosphate in the cytosol. Diguanylate cyclase, encoded by WP_008733539.1 or WP_008734588.1 or WP_008735607.1 or WP_008735809.1 or WP_008737318.1 or WP_008737605.1 or WP_008737928.1 or WP_008737930.1 or WP_008739543.1 or WP_008739545.1.
- GTP + H+ + H2O => Ammonium + XTP in the cytosol. GTP amine hydrolysis (spontaneous), spontaneous (no gene).
- H2O + XTP => H+ + Diphosphate + Xanthosine 5'-phosphate in the cytosol. Nucleoside triphosphate pyrophosphorylase (xtp) (EC 3.6.1.66), encoded by WP_008734683.1.
- H2O + Xanthosine 5'-phosphate => Phosphate + Xanthosine in the cytosol. 5'-nucleotidase (XMP) (EC 3.1.3.5), encoded by WP_008735757.1 or WP_008739238.1.
- GTP => 3',5'-Cyclic GMP + Diphosphate in the cytosol. Guanylate cyclase (EC 4.6.1.2), encoded by WP_008739287.1.
- 3',5'-Cyclic GMP + H2O => GMP + H+ in the cytosol. 3',5'-cyclic-nucleotide phosphodiesterase (EC 3.1.4.35), encoded by WP_008739329.1.
- ATP + GMP <=> ADP + GDP in the cytosol. Guanylate kinase (GMP:ATP) (EC 2.7.4.8), encoded by WP_008734289.1.
- GMP + H2O => Guanosine + Phosphate in the cytosol. 5'-nucleotidase (GMP) (EC 3.1.3.5), encoded by WP_008735757.1 or WP_008739238.1.
- Guanosine + Phosphate <=> Guanine + Alpha-D-Ribose 1-phosphate in the cytosol. Purine-nucleoside phosphorylase (Guanosine) (EC 2.4.2.15), no gene assigned.
- Guanine + 5-Phospho-alpha-D-ribose 1-diphosphate => GMP + Diphosphate in the cytosol. Guanine phosphoribosyltransferase (EC 2.4.2.8), encoded by WP_008735275.1.
- Adenosine + Phosphate <=> Adenine + Alpha-D-Ribose 1-phosphate in the cytosol. Purine-nucleoside phosphorylase (Adenosine) (EC 2.4.2.1), no gene assigned.
- Adenine + 5-Phospho-alpha-D-ribose 1-diphosphate => AMP + Diphosphate in the cytosol. Adenine phosphoribosyltransferase (EC 2.4.2.8), no gene assigned.
- Deoxyadenosine + Phosphate <=> 2-Deoxy-D-ribose 1-phosphate + Adenine in the cytosol. Purine-nucleoside phosphorylase (Deoxyadenosine) (EC 2.4.2.1), no gene assigned.
- Deoxyinosine + Phosphate <=> 2-Deoxy-D-ribose 1-phosphate + Hypoxanthine in the cytosol. Purine-nucleoside phosphorylase (Deoxyinosine) (EC 2.4.2.4), no gene assigned.
- Hypoxanthine + 5-Phospho-alpha-D-ribose 1-diphosphate => IMP + Diphosphate in the cytosol. Hypoxanthine phosphoribosyltransferase (Hypoxanthine) (EC 2.4.2.8), encoded by WP_008735275.1.
- H2O + 5-Phosphoguanylyl(3->5)guanosine => 2 GMP + H+ in the cytosol. Linear diguanylate phosphodiesterase, no gene assigned.
- ATP + GDP <=> ADP + GTP in the cytosol. Nucleoside-diphosphate kinase (ATP:GDP) (EC 2.7.4.6), encoded by WP_008738164.1.
- ATP + UDP <=> ADP + UTP in the cytosol. Nucleoside-diphosphate kinase (ATP:UDP) (EC 2.7.4.6), encoded by WP_008738164.1.
- H2O + UTP => H+ + Diphosphate + UMP in the cytosol. Nucleoside triphosphate pyrophosphorylase (utp) (EC 3.6.1.8), encoded by WP_008738814.1.
- ATP + H+ + Nicotinate D-ribonucleotide <=> Deamino-NAD+ + Diphosphate in the cytosol. Nicotinate-nucleotide adenylyltransferase (EC 2.7.7.18), encoded by WP_008734151.1.
- CMP + H2O => Cytidine + Phosphate in the cytosol. 5'-nucleotidase (CMP) (EC 3.1.3.91), encoded by WP_008735757.1 or WP_008739238.1.
- Cytidine + GTP => CMP + GDP + H+ in the cytosol. Cytidine kinase (GTP) (EC 2.7.1.48), no gene assigned.
- AMP + H2O => Adenosine + Phosphate in the cytosol. 5'-nucleotidase (AMP) (EC 3.1.3.5), encoded by WP_008735757.1 or WP_008739238.1.
- GTP + H2O => GDP + H+ + Phosphate in the cytosol. Nucleoside-triphosphatase (GTP) (EC 3.6.5.6), encoded by WP_008733383.1.
- GTP + H2O => GMP + H+ + Diphosphate in the cytosol. Nucleoside triphosphate pyrophosphorylase (gtp) (EC 3.6.1.8), encoded by WP_008738814.1 or WP_008739560.1.
- ATP + H2O => AMP + H+ + Diphosphate in the cytosol. Nucleoside triphosphate pyrophosphorylase (atp) (EC 3.6.1.8), encoded by WP_008738814.1.
- ADP + Reduced thioredoxin => DADP + H2O + Oxidized thioredoxin in the cytosol. Ribonucleoside-diphosphate reductase (ADP) (EC 1.17.4.1), encoded by WP_008736578.1 or (WP_008737921.1 and WP_035204996.1).
- ATP + DAMP <=> ADP + DADP in the cytosol. Deoxyadenylate kinase (EC 2.7.4.3), encoded by WP_008736674.1 or WP_035203094.1.
- ATP + DADP <=> ADP + DATP in the cytosol. Nucleoside-diphosphate kinase (ATP:dADP) (EC 2.7.4.6), encoded by WP_008738164.1.
- DATP + H+ + H2O => DITP + Ammonium in the cytosol. DATP amine hydrolysis (spontaneous), spontaneous (no gene).
- DITP + H2O => DIMP + H+ + Diphosphate in the cytosol. Nucleoside triphosphate pyrophosphorylase (ditp) (EC 3.6.1.66), encoded by WP_008734683.1.
- DIMP + H2O => Deoxyinosine + Phosphate in the cytosol. 5'-nucleotidase (dIMP), no gene assigned.
- DATP + H2O => DAMP + H+ + Diphosphate in the cytosol. Nucleoside triphosphate pyrophosphorylase (datp) (EC 3.6.1.19), encoded by WP_008738814.1.
- DAMP + H2O => Deoxyadenosine + Phosphate in the cytosol. 5'-nucleotidase (dAMP) (EC 3.1.3.89), encoded by WP_008735757.1 or WP_008739238.1.
- GDP + Reduced thioredoxin => DGDP + H2O + Oxidized thioredoxin in the cytosol. Ribonucleoside-diphosphate reductase (GDP) (EC 1.17.4.1), encoded by WP_008736578.1 or (WP_008737921.1 and WP_035204996.1).
- ATP + DGMP <=> ADP + DGDP in the cytosol. Deoxyguanylate kinase (dGMP:ATP) (EC 2.7.4.8), encoded by WP_008734289.1.
- ATP + DGDP <=> ADP + DGTP in the cytosol. Nucleoside-diphosphate kinase (ATP:dGDP) (EC 2.7.4.6), encoded by WP_008738164.1.
- DGTP + H2O => DGMP + H+ + Diphosphate in the cytosol. Nucleoside triphosphate pyrophosphorylase (dgtp) (EC 3.6.1.19), encoded by WP_008738814.1 or WP_008739560.1.
- DGMP + H2O => Deoxyguanosine + Phosphate in the cytosol. 5'-nucleotidase (dGMP) (EC 3.1.3.89), encoded by WP_008735757.1 or WP_008739238.1.
- DGTP + H2O => Deoxyguanosine + Inorganic triphosphate in the cytosol. Nucleoside triphosphate tripolyhydrolase (EC 3.1.5.1), encoded by WP_008734836.1.
- Reduced thioredoxin + UDP => DUDP + H2O + Oxidized thioredoxin in the cytosol. Ribonucleoside-diphosphate reductase (UDP) (EC 1.17.4.1), encoded by WP_008736578.1 or (WP_008737921.1 and WP_035204996.1).

Genes: WP_008736674.1, WP_008739287.1, WP_008740042.1, WP_008733675.1, WP_008738741.1, WP_008738031.1, WP_008735072.1, WP_035203094.1, WP_008736969.1, WP_008734289.1, WP_008733539.1, WP_008734588.1, WP_008735607.1, WP_008735809.1, WP_008737318.1, WP_008737605.1, WP_008737928.1, WP_008737930.1, WP_008739543.1, WP_008739545.1, WP_008736019.1, WP_008739052.1, WP_008735275.1, WP_008738164.1, WP_008734151.1, WP_008735757.1, WP_008736162.1, WP_008739238.1, WP_008733383.1, WP_008738814.1, WP_008739560.1, WP_008734683.1, WP_008734836.1, WP_008739329.1, WP_008736578.1, WP_008737921.1, WP_035204996.1, WP_008736145.1, WP_008738584.1, WP_035204464.1, WP_008734634.1

Subsystem: Nucleotide Salvage Pathway